Starch and sucrose metabolism in Lelliottia amnigena
Subsystem of Lelliottia_amnigena_S3_bc3_testmultiplegenomes (TheMEMOLab/SalmonMicrobialGenomeAtlas_SMGA), a genome-scale metabolic model of Lelliottia amnigena. It holds 14 reactions and 21 genes.
The model file names no subsystems; reactions are grouped by the subsystem or pathway that their identifiers have in BiGG, VMH, KEGG or MetaCyc, so a group may be only a fragment of its pathway.

1. cellobiose glucohydrolase, EC 3.2.1.21, 3.2.1.74
   H2O + Cellobiose => 2 D-Glucose  (cytosol)
   Genes: (Lelliottia_amnigena_S3_bc3__testmultiplegenomes.RAST.CDS.915 or Lelliottia_amnigena_S3_bc3__testmultiplegenomes.RAST.CDS.914) or Lelliottia_amnigena_S3_bc3__testmultiplegenomes.RAST.CDS.1561

2. alpha alpha trehalose glucohydrolase, EC 3.2.1.28
   H2O + Trehalose <=> 2 D-Glucose  (cytosol)
   Genes: Lelliottia_amnigena_S3_bc3__testmultiplegenomes.RAST.CDS.2246 or (Lelliottia_amnigena_S3_bc3__testmultiplegenomes.RAST.CDS.442 or Lelliottia_amnigena_S3_bc3__testmultiplegenomes.RAST.CDS.441 or Lelliottia_amnigena_S3_bc3__testmultiplegenomes.RAST.CDS.2246)

3. alpha alpha Trehalose 6 phosphate phosphoglucohydrolase, EC 3.2.1.122, 3.2.1.93
   H2O + Alpha,alpha'-Trehalose 6-phosphate <=> D-Glucose + D-Glucose 6-phosphate  (cytosol)
   Genes: Lelliottia_amnigena_S3_bc3__testmultiplegenomes.RAST.CDS.3018

4. Sucrose 6 phosphate fructohydrolase, EC 3.2.1.26
   H2O + Sucrose 6-phosphate <=> D-Glucose 6-phosphate + D-Fructose  (cytosol)
   Genes: Lelliottia_amnigena_S3_bc3__testmultiplegenomes.RAST.CDS.46 or Lelliottia_amnigena_S3_bc3__testmultiplegenomes.RAST.CDS.47

5. Maltose phosphate 1 beta D glucosyltransferase, EC 2.4.1.8
   Phosphate + Maltose <=> D-Glucose + Beta D Glucose 1 phosphate  (cytosol)
   Genes: Lelliottia_amnigena_S3_bc3__testmultiplegenomes.RAST.CDS.2165

6. Maltodextrin glucosidase maltotriose, EC 2.4.1.8, 3.2.1.20
   H2O + Maltotriose <=> D-Glucose + Maltose  (cytosol)
   Genes: Lelliottia_amnigena_S3_bc3__testmultiplegenomes.RAST.CDS.3458

7. Amylomaltase maltotriose, EC 2.4.1.25, 2.4.1.8, 3.2.1.20
   Maltose + Maltotriose <=> D-Glucose + Maltotetraose  (cytosol)
   Genes: Lelliottia_amnigena_S3_bc3__testmultiplegenomes.RAST.CDS.2156 or Lelliottia_amnigena_S3_bc3__testmultiplegenomes.RAST.CDS.2155

8. Amylomaltase maltotetraose, EC 2.4.1.25, 2.4.1.8, 3.2.1.20
   Maltose + Maltotetraose <=> D-Glucose + Maltopentaose  (cytosol)
   Genes: Lelliottia_amnigena_S3_bc3__testmultiplegenomes.RAST.CDS.2155 or Lelliottia_amnigena_S3_bc3__testmultiplegenomes.RAST.CDS.2156

9. Amylomaltase maltopentaose, EC 2.4.1.25, 2.4.1.8, 3.2.1.20
   Maltose + Maltopentaose <=> D-Glucose + Maltohexaose  (cytosol)
   Genes: Lelliottia_amnigena_S3_bc3__testmultiplegenomes.RAST.CDS.2156 or Lelliottia_amnigena_S3_bc3__testmultiplegenomes.RAST.CDS.2155

10. maltose glucohydrolase, EC 3.2.1.20
   H2O + Maltose => 2 D-Glucose  (cytosol)
   Genes: Lelliottia_amnigena_S3_bc3__testmultiplegenomes.RAST.CDS.3458 or (Lelliottia_amnigena_S3_bc3__testmultiplegenomes.RAST.CDS.3925 or Lelliottia_amnigena_S3_bc3__testmultiplegenomes.RAST.CDS.3926)

11. Maltose 6 phosphate 6 phosphoglucohydrolase, EC 3.2.1.122
   H2O + Maltose 6'-phosphate => D-Glucose + D-Glucose 6-phosphate  (cytosol)
   Genes: Lelliottia_amnigena_S3_bc3__testmultiplegenomes.RAST.CDS.1214 or Lelliottia_amnigena_S3_bc3__testmultiplegenomes.RAST.CDS.2555

12. ATP alpha D glucose 1 phosphate adenylyltransferase, EC 2.7.7.27
   ATP + D-Glucose 1-phosphate => Diphosphate + ADPglucose  (cytosol)
   Genes: Lelliottia_amnigena_S3_bc3__testmultiplegenomes.RAST.CDS.2167 or Lelliottia_amnigena_S3_bc3__testmultiplegenomes.RAST.CDS.2168

13. beta D Glucose 1 phosphate 1 6 phosphomutase, EC 5.4.2.6
   Beta D glucose 6 phosphate => Beta D Glucose 1 phosphate  (cytosol)
   Genes: Lelliottia_amnigena_S3_bc3__testmultiplegenomes.RAST.CDS.225

14. Trehalose 6 phosphate phosphohydrolase, EC 3.1.3.12
   H2O + Alpha,alpha'-Trehalose 6-phosphate => Phosphate + Trehalose  (cytosol)
   Genes: Lelliottia_amnigena_S3_bc3__testmultiplegenomes.RAST.CDS.577

Genes: Lelliottia_amnigena_S3_bc3__testmultiplegenomes.RAST.CDS.2246, Lelliottia_amnigena_S3_bc3__testmultiplegenomes.RAST.CDS.442, Lelliottia_amnigena_S3_bc3__testmultiplegenomes.RAST.CDS.441, Lelliottia_amnigena_S3_bc3__testmultiplegenomes.RAST.CDS.3458, Lelliottia_amnigena_S3_bc3__testmultiplegenomes.RAST.CDS.3925, Lelliottia_amnigena_S3_bc3__testmultiplegenomes.RAST.CDS.3926, Lelliottia_amnigena_S3_bc3__testmultiplegenomes.RAST.CDS.915, Lelliottia_amnigena_S3_bc3__testmultiplegenomes.RAST.CDS.914, Lelliottia_amnigena_S3_bc3__testmultiplegenomes.RAST.CDS.1561, Lelliottia_amnigena_S3_bc3__testmultiplegenomes.RAST.CDS.3018, Lelliottia_amnigena_S3_bc3__testmultiplegenomes.RAST.CDS.1214, Lelliottia_amnigena_S3_bc3__testmultiplegenomes.RAST.CDS.2555, Lelliottia_amnigena_S3_bc3__testmultiplegenomes.RAST.CDS.2167, Lelliottia_amnigena_S3_bc3__testmultiplegenomes.RAST.CDS.2168, Lelliottia_amnigena_S3_bc3__testmultiplegenomes.RAST.CDS.2165, Lelliottia_amnigena_S3_bc3__testmultiplegenomes.RAST.CDS.225, Lelliottia_amnigena_S3_bc3__testmultiplegenomes.RAST.CDS.577, Lelliottia_amnigena_S3_bc3__testmultiplegenomes.RAST.CDS.46, Lelliottia_amnigena_S3_bc3__testmultiplegenomes.RAST.CDS.47, Lelliottia_amnigena_S3_bc3__testmultiplegenomes.RAST.CDS.2156, Lelliottia_amnigena_S3_bc3__testmultiplegenomes.RAST.CDS.2155